Alginate biosynthesis in Streptomyces fagopyri

Class: Glycan biosynthesis. Proteins placed by automatic annotation (unreviewed entries).

Other members. Genes: GFH48_34990 (A0A5Q0LMV7)
